Organism: Homo sapiens
Category: Metabolite Pathway / Metabolic

Summary:
Dec-5-enedioylcarnitine is an acylcarnitine. The general role of acylcarnitines is to transport acyl-groups, organic acids and fatty acids, from the cytoplasm into the mitochondria so that they can be broken down to produce energy. As part of this process, dec-5-enedioic acid is first transported into the cell via the long-chain fatty acid transport protein 1 (FATP1). Once inside the cell it undergoes a reaction to form an acyl-CoA derivative called dec-5-enedioyl-CoA. This reaction is facilitated by the long-chain fatty-acid CoA ligase 1 protein, which adds a CoA moiety to appropriate acyl groups. Many acyl-CoA groups will then further react with other zwitterionic compounds such as carnitine (to form acylcarnitines) and amino acids (to form acyl amides). The carnitine needed to form acylcarnitines inside the cell is transported into the cell by the organic cation/carnitine transporter 2. In forming an acylcarnitine derivative, dec-5-enedioyl-CoA reacts with L-carnitine to form dec-5-enedioylcarnitine. This reaction is catalyzed by carnitine O-palmitoyltransferase. This enzyme resides in the mitochondrial outer membrane. While this reaction takes place, the dec-5-enedioylcarnitine is moved into the mitochondrial intermembrane space. Following the reaction, the newly synthesized acylcarnitine is transported into the mitochondrial matrix by a mitochondrial carnitine/acylcarnitine carrier protein found in the mitochondrial inner membrane. Once in the matrix, dec-5-enedioylcarnitine can react with the carnitine O-palmitoyltransferase 2 enzyme found in the mitochondrial inner membrane to once again form dec-5-enedioyl-CoA and L-carnitine. Dec-5-enedioyl-CoA then enters into the mitochondrial beta-oxidation pathway to form aceytl-CoA. Acetyl-CoA can go on to enter the TCA cycle, or it can react with L-carnitine to form L-acetylcarnitine in a reaction catalyzed by Carnitine O-acetyltransferase. This reaction can occur in both directions, and L-acetylcarnitine and CoA can react to form acetyl-CoA and L-carnitine in certain circumstances. Finally, acetyl-CoA in the cytosol can be catalyzed by acetyl-CoA carboxylase 1 to form malonyl-CoA, which inhibits the action of carnitine O-palmitoyltransferase 1, thereby preventing dec-5-enedioylcarnitine from forming and thereby preventing it from being transported into the mitochondria.

Proteins:
Carnitine O-palmitoyltransferase 1, liver isoform (CPT1A, P50416); Long-chain fatty acid transport protein 1 (SLC27A1, Q6PCB7); Mitochondrial carnitine/acylcarnitine carrier protein (SLC25A20, O43772); Long-chain-fatty-acid--CoA ligase 1 (ACSL1, P33121); Acetyl-CoA carboxylase 1 (ACACA, Q13085); Malonyl-CoA decarboxylase, mitochondrial (MLYCD, O95822); Carnitine O-palmitoyltransferase 2, mitochondrial (CPT2, P23786); Carnitine O-acetyltransferase (CRAT, P43155); Transporter

Genes in the diagram:
SLC22A5

Compounds and other labels in the diagram:
Acetyl-CoA; Adenosine monophosphate; Adenosine triphosphate; Biotin; Carbon dioxide; Coenzyme A; Fatty Acids; L-Acetylcarnitine; L-Carnitine; Magnesium; Malonyl-CoA; Manganese; Pyrophosphate

Reactions among these elements:
1. Malonyl-CoA => Acetyl-CoA + Carbon dioxide; catalysed by Malonyl-CoA decarboxylase, mitochondrial (MLYCD)
2. Acetyl-CoA + L-Carnitine <=> L-Acetylcarnitine + Coenzyme A; catalysed by Carnitine O-acetyltransferase (CRAT)
3. L-Acetylcarnitine + L-Carnitine => Acetyl-CoA + Coenzyme A; catalysed by Carnitine O-acetyltransferase (CRAT)
4. Acetyl-CoA => Malonyl-CoA; catalysed by Acetyl-CoA carboxylase 1 (ACACA)

References:
PMID 1607358, PMID 8584017, PMID 14702039, PMID 12189492, PMID 7892212

Pathway: Acylcarnitine Dec-5-enedioylcarnitine (SMP0123875, PW125331)